AMP biosynthesis via de novo pathway in Pseudomonas saponiphila

Class: Purine metabolism. Proteins placed by automatic annotation (unreviewed entries).

Sub-pathway: AMP from IMP
Step 1 of 2: adenylosuccinate synthase (EC 6.3.4.4). Genes: purA (SAMN05216178_5312, A0A1H4W9Y4)
  IMP + L-aspartate + GTP = N(6)-(1,2-dicarboxyethyl)-AMP + GDP + phosphate + 2 H(+) [RHEA:15753]
Step 2 of 2: adenylosuccinate lyase (EC 4.3.2.2). Genes: SAMN05216178_2144 (A0A1H4LZ13)
  N(6)-(1,2-dicarboxyethyl)-AMP = fumarate + AMP [RHEA:16853]
  (2S)-2-[5-amino-1-(5-phospho-beta-D-ribosyl)imidazole-4-carboxamido]succinate = 5-amino-1-(5-phospho-beta-D-ribosyl)imidazole-4-carboxamide + fumarate [RHEA:23920]
